Carbohydrate-active enzymes of one genome, by CAZy family (locus or protein name [GenBank protein]).
Glycoside Hydrolases (GH) in 1 proteins; GlycosylTransferases (GT) in 12 proteins

GH18 (1): PBANKA_080050 [CDS46035.1]
GT1 (2): PBANKA_030840 (fragment) [CDS44722.1]; PBANKA_122430 [CDS49385.1]
GT2 (1): PBANKA_090740 [CDS46551.1]
GT4 (1): PBANKA_051620 [CDS45289.1]
GT22 (1): PBANKA_135470 [CDS50959.1]
GT31 (1): PBANKA_0408500 [VUC54309.1]
GT50 (1): PBANKA_060930 [CDS45468.1]
GT66 (1): PBANKA_093140 (fragment) [CDS46791.1]
GT68 (1): PBANKA_081040 [CDS46204.1]
GT76 (1): PBANKA_146030 [CDS52478.1]
GT98 (1): PBANKA_1224500 [VUC57144.1]
GTnc (1): PBANKA_0830700 [VUC55468.1]

The entry described above is Plasmodium berghei ANKA.